Organism: Pseudocercospora fuligena. Proteins placed by automatic annotation (unreviewed entries).

Sub-pathway: UDP-alpha-D-xylose from UDP-alpha-D-glucuronate
Step 1 of 1: UDP-glucuronate decarboxylase (EC 4.1.1.35). Genes: HII31_04893 (A0A8H6RLT6)
  UDP-alpha-D-glucuronate + H(+) = UDP-alpha-D-xylose + CO2 [RHEA:23916]

Not placed at a step:
Other members. Genes: HII31_01938 (A0A8H6RTF1)

Pathway: UDP-alpha-D-xylose biosynthesis (nucleotide-sugar biosynthesis) in Pseudocercospora fuligena.
